One subsystem of EMBL GEMs Borrelia anserina Es, a genome-scale metabolic model of Borrelia anserina Es: 47 reactions and 20 genes.
The model file names no subsystems; reactions are grouped by the subsystem or pathway that their identifiers have in BiGG, VMH, KEGG or MetaCyc, so a group may be only a fragment of its pathway.

1. Adenine deaminase, EC 3.5.4.2
   Adenine + H+ + H2O => Hypoxanthine + Ammonium  (cytosol)
   Genes: WP_025420065.1

2. Hypoxanthine phosphoribosyltransferase (Hypoxanthine), EC 2.4.2.8
   Hypoxanthine + 5-Phospho-alpha-D-ribose 1-diphosphate => IMP + Diphosphate  (cytosol)
   Genes: WP_025419334.1

3. Adenylate kinase, EC 2.7.4.3
   AMP + ATP <=> 2 ADP  (cytosol)
   Genes: WP_025419597.1

4. Adenine phosphoribosyltransferase, EC 2.4.2.8
   Adenine + 5-Phospho-alpha-D-ribose 1-diphosphate => AMP + Diphosphate  (cytosol)
   Genes: WP_025419924.1

5. ATP amine hydrolysis (spontaneous), EC 3.5.4.18
   ATP + H+ + H2O => ITP + Ammonium  (cytosol)
   Genes: none (spontaneous)

6. Nucleoside-triphosphatase (ITP), EC 3.6.1.5
   H2O + ITP => H+ + IDP + Phosphate  (cytosol)
   Genes: WP_025419330.1

7. Nucleoside triphosphate pyrophosphorylase (itp), EC 3.6.1.8
   H2O + ITP => H+ + IMP + Diphosphate  (cytosol)
   Genes: WP_075550303.1

8. Cytidine deaminase, EC 3.5.4.5
   Cytidine + H+ + H2O => Ammonium + Uridine  (cytosol)
   Genes: WP_025419776.1

9. Uridine kinase  ATPUridine, EC 2.7.1.48
   ATP + Uridine => ADP + H+ + UMP  (cytosol)
   Genes: WP_025419253.1

10. UMP kinase, EC 2.7.4.4
   ATP + UMP <=> ADP + UDP  (cytosol)
   Genes: WP_025419359.1 or WP_025419739.1 or WP_025419968.1

11. Uridine kinase (GTP:Uridine), EC 2.7.1.48
   GTP + Uridine => GDP + H+ + UMP  (cytosol)
   Genes: WP_025419253.1

12. ATP:cytidine 5'-phosphotransferase, EC 2.7.1.48
   ATP + Cytidine => ADP + CMP + H+  (cytosol)
   Genes: WP_025419253.1

13. Cytidine kinase (GTP), EC 2.7.1.48
   Cytidine + GTP => CMP + GDP + H+  (cytosol)
   Genes: WP_025419253.1

14. Cytidylate kinase (CMP), EC 2.7.4.25
   ATP + CMP <=> ADP + CDP  (cytosol)
   Genes: WP_025419359.1 or WP_025419968.1

15. Nucleoside-diphosphate kinase (ATP:CDP), EC 2.7.4.6
   ATP + CDP <=> ADP + CTP  (cytosol)
   Genes: WP_025419642.1

16. Nucleoside-triphosphatase (CTP), EC 3.6.1.5
   CTP + H2O => CDP + H+ + Phosphate  (cytosol)
   Genes: WP_025419330.1

17. Pyruvate kinase(4), EC 2.7.1.40
   CDP + H+ + Phosphoenolpyruvate => CTP + Pyruvate  (cytosol)
   Genes: WP_025419544.1

18. Cytidylate kinase (dCMP), EC 2.7.4.25
   ATP + DCMP <=> ADP + DCDP  (cytosol)
   Genes: WP_025419359.1 or WP_025419968.1

19. Nucleoside-diphosphate kinase (ATP:dCDP), EC 2.7.4.6
   ATP + DCDP <=> ADP + DCTP  (cytosol)
   Genes: WP_025419642.1

20. DCTP deaminase, EC 3.5.4.13
   DCTP + H+ + H2O => DUTP + Ammonium  (cytosol)

21. Nucleoside-diphosphate kinase (ATP:dUDP), EC 2.7.4.6
   ATP + DUDP <=> ADP + DUTP  (cytosol)
   Genes: WP_025419642.1

22. Deoxyadenylate kinase, EC 2.7.4.3
   ATP + DAMP <=> ADP + DADP  (cytosol)
   Genes: WP_025419597.1 or WP_025419857.1

23. Nucleoside-diphosphate kinase (ATP:dADP), EC 2.7.4.6
   ATP + DADP <=> ADP + DATP  (cytosol)
   Genes: WP_025419642.1

24. Deoxycytidine deaminase, EC 3.5.4.5
   Deoxycytidine + H+ + H2O => Deoxyuridine + Ammonium  (cytosol)
   Genes: WP_025419776.1

25. Deoxyuridine kinase (ATP:Deoxyuridine), EC 2.7.1.21
   ATP + Deoxyuridine => ADP + DUMP + H+  (cytosol)

26. Uridylate kinase (dUMP), EC 2.7.4.9
   ATP + DUMP <=> ADP + DUDP  (cytosol)
   Genes: WP_025419359.1 or WP_025419941.1

27. Diguanylate cyclase
   2 GTP => 2 Diphosphate + Cyclic diguanosine monophosphate  (cytosol)
   Genes: WP_025419737.1 or WP_038443486.1 or WP_075550312.1

28. GTP amine hydrolysis (spontaneous)
   GTP + H+ + H2O => Ammonium + XTP  (cytosol)
   Genes: none (spontaneous)

29. Nucleoside triphosphate pyrophosphorylase (xtp), EC 3.6.1.66
   H2O + XTP => H+ + Diphosphate + Xanthosine 5'-phosphate  (cytosol)
   Genes: WP_075550303.1

30. Guanine phosphoribosyltransferase, EC 2.4.2.8
   Guanine + 5-Phospho-alpha-D-ribose 1-diphosphate => GMP + Diphosphate  (cytosol)
   Genes: WP_025419334.1 or WP_025419924.1

31. Guanylate kinase (GMP:ATP), EC 2.7.4.8
   ATP + GMP <=> ADP + GDP  (cytosol)

32. Linear diguanylate phosphodiesterase
   H2O + 5-Phosphoguanylyl(3->5)guanosine => 2 GMP + H+  (cytosol)

33. Nucleoside-diphosphate kinase (ATP:GDP), EC 2.7.4.6
   ATP + GDP <=> ADP + GTP  (cytosol)
   Genes: WP_025419642.1

34. Nucleoside-diphosphate kinase (ATP:UDP), EC 2.7.4.6
   ATP + UDP <=> ADP + UTP  (cytosol)
   Genes: WP_025419642.1

35. Nicotinate-nucleotide adenylyltransferase, EC 2.7.7.18
   ATP + H+ + Nicotinate D-ribonucleotide <=> Deamino-NAD+ + Diphosphate  (cytosol)
   Genes: WP_025419929.1

36. 5'-nucleotidase (AMP), EC 3.1.3.5
   AMP + H2O => Adenosine + Phosphate  (cytosol)

37. Adenosine kinase, EC 2.7.1.74
   Adenosine + ATP => ADP + AMP + H+  (cytosol)
   Genes: WP_084797377.1

38. Nucleoside-triphosphatase (dITP)
   DITP + H2O => DIDP + H+ + Phosphate  (cytosol)

39. Nucleoside-triphosphatase (GTP), EC 3.6.5.6
   GTP + H2O => GDP + H+ + Phosphate  (cytosol)
   Genes: WP_025419330.1

40. Pyruvate kinase(2), EC 2.7.1.40
   H+ + Phosphoenolpyruvate + UDP => Pyruvate + UTP  (cytosol)
   Genes: WP_025419544.1

41. Pyruvate kinase(3), EC 2.7.1.40
   GDP + H+ + Phosphoenolpyruvate => GTP + Pyruvate  (cytosol)
   Genes: WP_025419544.1

42. Ribonucleoside-diphosphate reductase (GDP), EC 1.17.4.1
   GDP + Reduced thioredoxin => DGDP + H2O + Oxidized thioredoxin  (cytosol)

43. Nucleoside-diphosphate kinase (ATP:dGDP), EC 2.7.4.6
   ATP + DGDP <=> ADP + DGTP  (cytosol)
   Genes: WP_025419642.1

44. Thymidine kinase (ATP:thymidine), EC 2.7.1.21
   ATP + Thymidine => ADP + DTMP + H+  (cytosol)
   Genes: WP_025419941.1

45. DTMP kinase, EC 2.7.4.9
   ATP + DTMP <=> ADP + DTDP  (cytosol)
   Genes: WP_025419941.1

46. Nucleoside-diphosphate kinase (ATP:dTDP), EC 2.7.4.6
   ATP + DTDP <=> ADP + DTTP  (cytosol)
   Genes: WP_025419642.1

47. Xanthine phosphoribosyltransferase, EC 2.4.2.8
   5-Phospho-alpha-D-ribose 1-diphosphate + Xanthine => Diphosphate + Xanthosine 5'-phosphate  (cytosol)
   Genes: WP_025419334.1

Genes: WP_025420065.1, WP_025419597.1, WP_084797377.1, WP_025419924.1, WP_025419776.1, WP_025419253.1, WP_025419359.1, WP_025419968.1, WP_025419857.1, WP_025419737.1, WP_038443486.1, WP_075550312.1, WP_025419941.1, WP_025419334.1, WP_025419642.1, WP_025419929.1, WP_025419330.1, WP_075550303.1, WP_025419544.1, WP_025419739.1

Subsystem: Nucleotide Salvage Pathway